Organism: Arabidopsis thaliana
Source: MapMan bin assignment (PLAZA 5.0)

Genes assigned to this bin (2):
- PBC2 (20S proteasome beta subunit C2)
- PBC1 (proteasome beta subunit C1)

MapMan bin: Protein homeostasis > ubiquitin-proteasome system > 26S proteasome > 20S core particle > beta-type components > component beta type-3
Identifier: 19.2.5.1.2.3
Parent bin: Protein homeostasis > ubiquitin-proteasome system > 26S proteasome > 20S core particle > beta-type components
